EMBL GEMs Altererythrobacter atlanticus 26DY36: Alternate Carbon Metabolism
Organism: Altererythrobacter atlanticus 26DY36
68 reactions and 58 genes.
The model file names no subsystems; reactions are grouped by the subsystem or pathway that their identifiers have in BiGG, VMH, KEGG or MetaCyc, so a group may be only a fragment of its pathway.

1. S-Propane-1,2-diol facilitated transport (12PPDt)
   (S)-Propane-1,2-diol [extracellular space] <-> (S)-Propane-1,2-diol [cytosol]

2. Lacaldehyde reductase (S-propane-1,2-diol forming) (LCARS), EC 1.1.1.77
   H+ + L-Lactaldehyde + NADH <-> (S)-Propane-1,2-diol + NAD+  (cytosol)
   Genes: WP_046903018.1 or WP_046905018.1

3. 2-dehydro-D-gluconate reductase (NADH) (2DGLCNRx)
   H+ + NADH + 2-Dehydro-D-gluconate -> D-Gluconate + NAD+  (cytosol)
   Genes: WP_046903063.1

4. 5-dehydro-D-gluconate reductase (5DGLCNR), EC 1.1.1.69
   5-Dehydro-D-gluconate + H+ + NADPH <-> D-Gluconate + NADP+  (cytosol)
   Genes: WP_046903854.1

5. 2hh24dd hydratase (2HH24DDH1)
   H2O + 2-Hydroxyhepta-2-4-dienedioate -> 2,4-Dihydroxyhept-2-enedioate  (cytosol)
   Genes: WP_046905016.1

6. 2,4-dihydroxyhept-2-ene-1,7-dioic acid aldolase (DHEDAA), EC 4.1.2.52
   2,4-Dihydroxyhept-2-enedioate -> Pyruvate + Succinic semialdehyde  (cytosol)
   Genes: WP_046903580.1

7. Methylisocitrate lyase (MCITL2), EC 4.1.3.30
   Methylisocitrate <-> Pyruvate + Succinate  (cytosol)

8. Propanoyl-CoA: succinate CoA-transferase (PPCSCT), EC 2.8.3.1
   Propanoyl-CoA + Succinate -> Propionate (n-C3:0) + Succinyl-CoA  (cytosol)
   Genes: WP_046904740.1

9. Acetate-CoA ligase (ADP-forming) (ACCOAL), EC 6.2.1.13
   ATP + CoA + Propionate (n-C3:0) -> ADP + Phosphate + Propanoyl-CoA  (cytosol)
   Genes: WP_046905278.1

10. 2-methylcitrate synthase (MCITS), EC 2.3.3.5
   H2O + Oxaloacetate + Propanoyl-CoA -> 2-Methylcitrate + CoA + H+  (cytosol)

11. 2-methylcitrate dehydratase (MCITD), EC 4.2.1.79
   2-Methylcitrate -> Cis-2-Methylaconitate + H2O  (cytosol)

12. 2-methylisocitrate dehydratase (MICITDr), EC 4.2.1.99
   Cis-2-Methylaconitate + H2O <-> Methylisocitrate  (cytosol)
   Genes: WP_046904948.1

13. Pyruvate synthase (POR3b)
   2-Oxobutanoate + CoA + Ferredoxin (oxidized form 4:2) <-> CO2 + H+ + Propanoyl-CoA + Ferredoxin (reduced form 4:2)  (cytosol)

14. 4-methyl-2-oxopentaoate dehydrogenase (ferredoxin) (VOR1b)
   4-Methyl-2-oxopentanoate + CoA + Ferredoxin (oxidized form 4:2) <-> CO2 + H+ + Isovaleryl-CoA + Ferredoxin (reduced form 4:2)  (cytosol)

15. Phosphate acetyltransferase (PTA2), EC 2.3.1.8
   Phosphate + Propanoyl-CoA -> CoA + Propanoyl phosphate  (cytosol)

16. Propionate kinase (PPAKr), EC 2.7.2.15
   ADP + Propanoyl phosphate <-> ATP + Propionate (n-C3:0)  (cytosol)
   Genes: WP_046902783.1 or WP_046903990.1 or WP_082347796.1

17. Methylmalonyl-CoA mutase (MMM)
   Succinyl-CoA -> (S)-Methylmalonyl-CoA  (cytosol)
   Genes: WP_046904593.1

18. Methylmalonyl-CoA decarboxylase (MMCD), EC 4.1.1.9
   H+ + (S)-Methylmalonyl-CoA -> CO2 + Propanoyl-CoA  (cytosol)

19. Methylmalonyl-CoA epimerase (MME), EC 5.1.99.1
   (R)-Methylmalonyl-CoA <-> (S)-Methylmalonyl-CoA  (cytosol)
   Genes: WP_046904594.1

20. Methylmalonyl-CoA mutase (MMM2), EC 5.4.99.2
   Succinyl-CoA -> (R)-Methylmalonyl-CoA  (cytosol)
   Genes: WP_046904593.1

21. 3-(3-hydroxy-phenyl)propionate hydroxylase (3HPPPNH), EC 1.14.13.127
   3-(3-hydroxy-phenyl)propionate + H+ + NADH + O2 -> 3-(2,3-Dihydroxyphenyl)propanoate + H2O + NAD+  (cytosol)

22. 2,3-dihydroxypheylpropionate 1,2-dioxygenase (HPPPNDO), EC 1.13.11.16
   3-(2,3-Dihydroxyphenyl)propanoate + O2 -> H+ + 2-Hydroxy-6-oxonona-2,4-diene-1,9-dioate  (cytosol)

23. 2-hydroxy-6-ketonona-2,4-dienedioic acid hydrolase (HKNDDH), EC 3.7.1.14
   H2O + 2-Hydroxy-6-oxonona-2,4-diene-1,9-dioate -> H+ + 2-Oxopent-4-enoate + Succinate  (cytosol)
   Genes: WP_046902358.1

24. 2-oxopent-4-enoate hydratase (OP4ENH), EC 4.2.1.80
   H2O + 2-Oxopent-4-enoate -> 4-Hydroxy-2-oxopentanoate  (cytosol)
   Genes: WP_046905016.1

25. 4-hydroxy-2-oxopentanoate aldolase (HOPNTAL), EC 4.1.3.39
   4-Hydroxy-2-oxopentanoate -> Acetaldehyde + Pyruvate  (cytosol)

26. Aldehyde dehydrogenase (acetaldehyde, NAD) (ALDD2x), EC 1.2.1.5
   Acetaldehyde + H2O + NAD+ -> Acetate + 2 H+ + NADH  (cytosol)
   Genes: WP_046903630.1 or WP_046904067.1 or WP_046904362.1 or WP_046905060.1 or WP_046905321.1

27. N-acetylmuramate 6-phosphate hydrolase (ACM6PH), EC 4.2.1.126
   N-acetylmuramate 6-phosphate + H2O -> N-Acetyl-D-glucosamine 6-phosphate + D-Lactate  (cytosol)

28. Alcohol dehydrogenase (glycerol) (ALCD19), EC 1.1.1.72
   D-Glyceraldehyde + H+ + NADH <-> Glycerol + NAD+  (cytosol)
   Genes: WP_046903018.1 or WP_046904272.1

29. Alcohol dehydrogenase (butanol) (ALCD4), EC 1.1.1, 1.1.1.-
   NAD+ + Butanol <-> Butanal + H+ + NADH  (cytosol)
   Genes: WP_046903018.1

30. Aldehyde dehydrogenase (butanal, NAD) (ALDD4)
   Butanal + H2O + NAD+ -> Butyrate (n-C4:0) + 2 H+ + NADH  (cytosol)
   Genes: WP_046905060.1 or WP_046905321.1

31. Acetyl-CoA:butyrate-CoA transferase (BUTCT), EC 2.8.3.8
   Acetyl-CoA + Butyrate (n-C4:0) -> Acetate + Butanoyl-CoA  (cytosol)
   Genes: WP_046903601.1 and WP_046904146.1

32. Aldehyde dehydrogenase (phenylacetaldehyde, NAD) (ALDD19xr), EC 1.2.1.5
   H2O + NAD+ + Phenylacetaldehyde <-> 2 H+ + NADH + Phenylacetic acid  (cytosol)
   Genes: WP_046904356.1

33. Allantoate amidohydrolase (ALLTAMH), EC 3.5.3.9
   Allantoate + 2 H+ + 2 H2O -> CO2 + 2 Ammonium + (-)-Ureidoglycolate  (cytosol)

34. L-fucose isomerase (ARABDI), EC 5.3.1.3
   D Arabinose <-> D-Ribulose  (cytosol)
   Genes: WP_046905141.1

35. L-arabinose isomerase (ARAI), EC 5.3.1.4
   L-Arabinose <-> L-Ribulose  (cytosol)

36. L-ribulokinase (L-ribulose) (RBK_L1), EC 2.7.1.16
   ATP + L-Ribulose -> ADP + H+ + L-Ribulose 5-phosphate  (cytosol)

37. L-ribulose-phosphate 4-epimerase (RBP4E), EC 5.1.3.4
   L-Ribulose 5-phosphate <-> D-Xylulose 5-phosphate  (cytosol)
   Genes: WP_046903358.1

38. 3,5-cyclic-nucleotide phosphodiesterase (CDGUNPD)
   H2O + Cyclic diguanosine monophosphate -> H+ + 5-Phosphoguanylyl(3->5)guanosine  (cytosol)
   Genes: WP_046902611.1 or WP_046902953.1 or WP_082347714.1 or WP_082348068.1

39. Glycerol-3-phosphate dehydrogenase (NADP) (G3PD2), EC 1.1.1.94
   Glycerol 3-phosphate + NADP+ <-> Dihydroxyacetone phosphate + H+ + NADPH  (cytosol)
   Genes: WP_046904621.1

40. Galactarate dehydratase (GALCTD), EC 4.2.1.42
   D-Galactarate -> 5-Dehydro-4-deoxy-D-glucarate + H2O  (cytosol)

41. 5-dehydro-4-deoxyglucarate aldolase (GLCRAL), EC 4.1.2.20
   5-Dehydro-4-deoxy-D-glucarate -> 2-Hydroxy-3-oxopropanoate + Pyruvate  (cytosol)
   Genes: WP_046903017.1

42. Tartronate semialdehyde reductase (TRSARr), EC 1.1.1.60
   2-Hydroxy-3-oxopropanoate + H+ + NADH <-> (R)-Glycerate + NAD+  (cytosol)
   Genes: WP_046902991.1 or WP_046903808.1

43. Galactokinase (GALKr), EC 2.7.1.6
   ATP + D-Galactose <-> ADP + Alpha-D-Galactose 1-phosphate + H+  (cytosol)

44. Hydroxypyruvate reductase (NADH) (HPYRRx), EC 1.1.1.81
   H+ + Hydroxypyruvate + NADH -> (R)-Glycerate + NAD+  (cytosol)
   Genes: WP_046903063.1 or WP_046904389.1 or WP_046904637.1

45. Hydroxypyruvate reductase (NADPH) (HPYRRy), EC 1.1.1.81
   H+ + Hydroxypyruvate + NADPH -> (R)-Glycerate + NADP+  (cytosol)
   Genes: WP_046903063.1

46. Acetyl-CoA:hexanoate-CoA transferase (HXCT), EC 2.8.3.8
   Acetyl-CoA + Hexanoate (n-C6:0) -> Acetate + Hexanoyl-CoA (n-C6:0CoA)  (cytosol)
   Genes: WP_046903601.1 and WP_046904146.1

47. Ketoinositol reductase (INOSR)
   Myo-Inositol + NADP+ <-> H+ + NADPH + 2-Inosose  (cytosol)

48. B-galactosidase (LACZpp), EC 3.2.1.23
   H2O + Lactose -> D-Galactose + D-Glucose  (periplasm)
   Genes: WP_082348078.1

49. Lactaldehyde dehydrogenase (LCADi), EC 1.2.1.22
   H2O + L-Lactaldehyde + NAD+ -> 2 H+ + L-Lactate + NADH  (cytosol)
   Genes: WP_046904272.1 or WP_046905060.1 or WP_046905321.1

50. Phosphoglycolate phosphatase (PGLYCP), EC 3.1.3.18
   2-Phosphoglycolate + H2O -> Glycolate + Phosphate  (cytosol)
   Genes: WP_046903486.1 or WP_046904433.1 or WP_046904848.1

51. Phosphomannomutase (PMANM), EC 5.4.2.8
   D-Mannose 1-phosphate <-> D-Mannose 6-phosphate  (cytosol)
   Genes: WP_046903994.1

52. Mannose-6-phosphate isomerase (MAN6PI), EC 5.3.1.8
   D-Mannose 6-phosphate <-> D-Fructose 6-phosphate  (cytosol)
   Genes: WP_046903508.1 or WP_082348002.1

53. Mannose 6-phosphate phosphatase (MN6PP)
   H2O + D-Mannose 6-phosphate -> D-Mannose + Phosphate  (cytosol)
   Genes: WP_046904275.1

54. Hexokinase (D-mannose:ATP) (HEX4), EC 2.7.1.7
   ATP + D-Mannose -> ADP + H+ + D-Mannose 6-phosphate  (cytosol)

55. Phosphopentomutase (PPM), EC 5.4.2, 5.4.2.2, 5.4.2.7
   Alpha-D-Ribose 1-phosphate <-> Alpha-D-Ribose 5-phosphate  (cytosol)
   Genes: WP_046904095.1

56. Taurine dioxygenase (TAUDO), EC 1.14.11.17
   2-Oxoglutarate + O2 + Taurine -> Aminoacetaldehyde + CO2 + H+ + Sulfite + Succinate  (cytosol)
   Genes: WP_046902229.1 or WP_046903397.1 or WP_082347929.1

57. Alpha,alpha-trehalose-phosphate synthase (UDP-forming) (TRE6PS), EC 2.4.1.15
   D-Glucose 6-phosphate + UDPglucose -> H+ + Alpha,alpha'-Trehalose 6-phosphate + UDP  (cytosol)
   Genes: WP_046904236.1

58. Trehalose-phosphatase (TRE6PP), EC 3.1.3.12
   H2O + Alpha,alpha'-Trehalose 6-phosphate -> Phosphate + Trehalose  (cytosol)
   Genes: WP_046903990.1 or WP_046904236.1 or WP_082347796.1

59. Alpha,alpha-trehalase (TREH), EC 3.2.1.28
   H2O + Trehalose -> 2 D-Glucose  (cytosol)

60. Xylose isomerase (XYLI2), EC 5.3.1.5
   D-Glucose <-> D-Fructose  (cytosol)
   Genes: WP_046903841.1

61. Hexokinase (D-fructose:ATP) (HEX7), EC 2.7.1.4
   ATP + D-Fructose -> ADP + D-Fructose 6-phosphate + H+  (cytosol)
   Genes: WP_046902445.1 or WP_046905089.1

62. UDPglucose 4-epimerase (UDPG4E), EC 5.1.3.2
   UDPglucose <-> UDPgalactose  (cytosol)
   Genes: WP_046903488.1 or WP_046903981.1 or WP_053833496.1

63. Uridine hydrolase (URIH), EC 3.2.2.3
   H2O + Uridine -> D-Ribose + Uracil  (cytosol)

64. Ribokinase (RBK), EC 2.7.1.15
   ATP + D-Ribose -> ADP + H+ + Alpha-D-Ribose 5-phosphate  (cytosol)
   Genes: WP_046902235.1

65. Xylose isomerase (XYLI1), EC 5.3.1.5
   D-Xylose <-> D-Xylulose  (cytosol)
   Genes: WP_046903841.1

66. Xylulokinase (XYLK), EC 2.7.1.17
   ATP + D-Xylulose -> ADP + H+ + D-Xylulose 5-phosphate  (cytosol)
   Genes: WP_046903842.1

67. Formyl-CoA Transferase (FORCT), EC 2.8.3.16
   Formyl-CoA + Oxalate <-> Formate + Oxalyl-CoA  (cytosol)
   Genes: WP_046902535.1

68. Oxalyl-CoA decarboxylase (OXCDC), EC 4.1.1.8
   H+ + Oxalyl-CoA -> CO2 + Formyl-CoA  (cytosol)

Genes: WP_046903063.1, WP_046905016.1, WP_046903854.1, WP_046905278.1, WP_046903018.1, WP_046904272.1, WP_046904356.1, WP_046903630.1, WP_046904067.1, WP_046904362.1, WP_046905060.1, WP_046905321.1, WP_046905141.1, WP_046903601.1, WP_046904146.1, WP_046902611.1, WP_046902953.1, WP_082347714.1, WP_082348068.1, WP_046903580.1, WP_046902535.1, WP_046904621.1, WP_046903017.1, WP_046902445.1, WP_046905089.1, WP_046902358.1, WP_046904389.1, WP_046904637.1, WP_082348078.1, WP_046905018.1, WP_046903508.1, WP_082348002.1, WP_046904948.1, WP_046904594.1, WP_046904593.1, WP_046904275.1, WP_046903486.1, WP_046904433.1, WP_046904848.1, WP_046903994.1, WP_046902783.1, WP_046903990.1, WP_082347796.1, WP_046904740.1, WP_046904095.1, WP_046902235.1, WP_046903358.1, WP_046902229.1, WP_046903397.1, WP_082347929.1, WP_046904236.1, WP_046902991.1, WP_046903808.1, WP_046903488.1, WP_046903981.1, WP_053833496.1, WP_046903841.1, WP_046903842.1